Organism: Methanothrix harundinacea 6Ac. Proteins placed by automatic annotation (unreviewed entries).

Sub-pathway: (R,R)-butane-2,3-diol from pyruvate
Step 2 of 3: acetolactate decarboxylase (EC 4.1.1.5). Genes: Mhar_1484 (G7WP07)
  (2S)-2-acetolactate + H(+) = (R)-acetoin + CO2 [RHEA:21580]

Pathway: (R,R)-butane-2,3-diol biosynthesis (polyol metabolism) in Methanothrix harundinacea 6Ac.
